Organism: Ditibartonella apihabitans. Proteins placed by automatic annotation (unreviewed entries).

Sub-pathway: 3-deoxy-D-manno-octulosonate from D-ribulose 5-phosphate
Step 2 of 3: 3-deoxy-8-phosphooctulonate synthase (EC 2.5.1.55). Genes: kdsA (BBC0178_009140, A0A1U9MAS3)
  D-arabinose 5-phosphate + phosphoenolpyruvate + H2O = 3-deoxy-alpha-D-manno-2-octulosonate-8-phosphate + phosphate [RHEA:14053]

Pathway: 3-deoxy-D-manno-octulosonate biosynthesis (carbohydrate biosynthesis) in Ditibartonella apihabitans.
